Lipid metabolism > lipid degradation > phospholipase activities > phospholipase A2 activities
Aquilegia oxysepala, MapMan bin assignment (PLAZA 5.0)

Identifier: 5.7.2.2
Parent bin: Lipid metabolism > lipid degradation > phospholipase activities
Child terms with annotated genes: Lipid metabolism > lipid degradation > phospholipase activities > phospholipase A2 activities > phospholipase A2 (sPLA2) (3); Lipid metabolism > lipid degradation > phospholipase activities > phospholipase A2 activities > phospholipase A2 (pPLA2-I) (1); Lipid metabolism > lipid degradation > phospholipase activities > phospholipase A2 activities > phospholipase A2 (pPLA2-II) (15); Lipid metabolism > lipid degradation > phospholipase activities > phospholipase A2 activities > phospholipase A2 (pPLA2-III) (5)

Lipid metabolism > lipid degradation > phospholipase activities > phospholipase A2 activities > phospholipase A2 (sPLA2) (3):
Aqoxy7G01275 Aqoxy7G01279 Aqoxy7G02715

Lipid metabolism > lipid degradation > phospholipase activities > phospholipase A2 activities > phospholipase A2 (pPLA2-I) (1):
Aqoxy7G03064

Lipid metabolism > lipid degradation > phospholipase activities > phospholipase A2 activities > phospholipase A2 (pPLA2-II) (15):
Aqoxy1G03435, Aqoxy5G00103, Aqoxy6G01369, Aqoxy6G01426, Aqoxy5G00930, Aqoxy6G01424, Aqoxy1G03604, Aqoxy6G01432, Aqoxy6G01367, Aqoxy6G01371, Aqoxy6G01370, Aqoxy1G00389, Aqoxy6G01423, Aqoxy6G01427, Aqoxy6G01425

Lipid metabolism > lipid degradation > phospholipase activities > phospholipase A2 activities > phospholipase A2 (pPLA2-III) (5):
Aqoxy4G00203, Aqoxy4G00200, Aqoxy4G00202, Aqoxy5G00498, Aqoxy1G01247
